One subsystem of Gut microbiome atlas model msp_0767, a genome-scale metabolic model of unclassified Tyzzerella (metagenomic species pangenome msp_0767): 11 reactions.
The model file names no subsystems; reactions are grouped by the subsystem or pathway that their identifiers have in BiGG, VMH, KEGG or MetaCyc, so a group may be only a fragment of its pathway.

- 2 Pyruvate + H+ → CO2 + ALCTT in the cytosol. 2-Acetolactate pyruvate-lyase (carboxylating) (EC 2.2.1.6, 4.1.3.18), no gene assigned.
- NADPH + H+ + ALCTT → NADP + 2,3-Dihydroxy-isovalerate in the cytosol. 2,3-Dihydroxy-3-methylbutanoate:NADP+ oxidoreductase (isomerizing) (EC 1.1.1.86), no gene assigned.
- 2,3-Dihydroxy-isovalerate → H2O + 3-Methyl-2-oxobutanoate in the cytosol. 2,3-Dihydroxy-3-methylbutanoate hydro-lyase (EC 4.2.1.9), no gene assigned.
- ATP + Pantetheine → ADP + Phosphopantetheine in the cytosol. ATP:pantothenate 4'-phosphotransferase (EC 2.7.1.33, 2.7.1.34), no gene assigned.
- ATP + Phosphopantetheine ⇌ PPi + Dephospho-CoA in the cytosol. ATP:pantetheine-4'-phosphate adenylyltransferase (EC 2.7.7.3), no gene assigned.
- ATP + Dephospho-CoA → ADP + CoA in the cytosol. ATP:dephospho-CoA 3'-phosphotransferase (EC 2.7.1.24), no gene assigned.
- ATP + N-Pantothenoylcysteine ⇌ ADP + (R)-4'-Phosphopantothenoyl-L-cysteine in the cytosol. ATP:pantothenate 4'-phosphotransferase (EC 2.7.1.33), no gene assigned.
- H+ + (R)-4'-Phosphopantothenoyl-L-cysteine → CO2 + Phosphopantetheine in the cytosol. N-[(R)-4'-Phosphopantothenoyl]-L-cysteine carboxy-lyase (EC 4.1.1.36), no gene assigned.
- CoA + apo-ACP → Adenosine 3-5-bisphosphate + ACP in the cytosol. CoA:apo-[acyl-carrier-protein] pantetheinephosphotransferase (EC 2.7.8.7), no gene assigned.
- ATP + PAN → ADP + 4-phosphopantothenate in the cytosol. ATP:pantothenate 4'-phosphotransferase (EC 2.7.1.33), no gene assigned.
- CTP + L-Cysteine + 4-phosphopantothenate → PPi + CMP + (R)-4'-Phosphopantothenoyl-L-cysteine in the cytosol. phosphopantothenate-cysteine ligase (EC 6.3.2.5), no gene assigned.

Subsystem: Pantothenate and CoA biosynthesis